L-tryptophan degradation via kynurenine pathway in Paracidovorax valerianellae

Class: Amino-acid degradation. Proteins placed by automatic annotation (unreviewed entries).

Sub-pathway: L-kynurenine from L-tryptophan
Step 1 of 2: tryptophan 2,3-dioxygenase (EC 1.13.11.11). Genes: kynA (SAMN05192589_107159, A0A1G6VWW2)
  L-tryptophan + O2 = N-formyl-L-kynurenine [RHEA:24536]
Step 2 of 2: arylformamidase (EC 3.5.1.9). Genes: kynB (SAMN05192589_107157, A0A1G6VWX5)
  N-formyl-L-kynurenine + H2O = L-kynurenine + formate + H(+) [RHEA:13009]
